Organism: Xenorhabdus ishibashii. Proteins placed by automatic annotation (unreviewed entries).

Sub-pathway: L-seryl-tRNA(Sec) from L-serine and tRNA(Sec)
Step 1 of 1: serine--tRNA ligase (EC 6.1.1.11). Genes: serS (Xish_00441, A0A2D0KD05)
  tRNA(Sec) + L-serine + ATP = L-seryl-tRNA(Sec) + AMP + diphosphate + H(+) [RHEA:42580]
  tRNA(Ser) + L-serine + ATP = L-seryl-tRNA(Ser) + AMP + diphosphate + H(+) [RHEA:12292]

Pathway: selenocysteinyl-tRNA(Sec) biosynthesis (aminoacyl-trna biosynthesis) in Xenorhabdus ishibashii.
